Heme O biosynthesis in Neotamlana sedimentorum

Class: Porphyrin-containing compound metabolism. Proteins placed by automatic annotation (unreviewed entries).

Sub-pathway: heme O from protoheme
Step 1 of 1: heme o synthase (EC 2.5.1.141). Genes: ctaB (PW52_10530, A0A0D7WCN9)
  heme b + (2E,6E)-farnesyl diphosphate + H2O = Fe(II)-heme o + diphosphate [RHEA:28070]
